MapMan bin: Solute transport > carrier-mediated transport > MFS superfamily > SP family > polyol/monosaccharide transporter (PLT)
Species: Gossypium hirsutum
Database: MapMan bin assignment (PLAZA 5.0)
Identifier: 24.2.2.1.7
Parent bin: Solute transport > carrier-mediated transport > MFS superfamily > SP family

Genes assigned to this bin (23):
- Gohir.A01G009700
- Gohir.A01G009801
- Gohir.A01G009900
- Gohir.A01G010000
- Gohir.A03G157600
- Gohir.A03G179600
- Gohir.A04G104600
- Gohir.A05G018400
- Gohir.A06G063000
- Gohir.A06G063033
- Gohir.A09G071900
- Gohir.A11G044000
- Gohir.D01G009300
- Gohir.D01G009400
- Gohir.D01G009500
- Gohir.D01G009600
- Gohir.D02G180800
- Gohir.D02G202914
- Gohir.D04G144400
- Gohir.D05G019300
- Gohir.D06G061500
- Gohir.D09G071600
- Gohir.D11G047500
